O-Antigen nucleotide sugar biosynthesis - Macrococcus epidermidis
KEGG pathway mepi00541
Organism: Macrococcus epidermidis (Prokaryotes > Bacteria > Bacilli > Macrococcus)
Derived from the reference map by orthology, which does not show that the pathway is active here.
Only part of this genome's gene assignments is listed here.
Class: Metabolism > Glycan biosynthesis and metabolism

[UDP-L-FucNAc biosynthesis, UDP-GlcNAc => UDP-L-FucNAc (module M00923, complete in this genome)]
1. UDP-N-acetyl-alpha-D-glucosamine => UDP-2-acetamido-2,6-dideoxy-beta-L-arabino-hexos-4-ulose. UDP-N-acetyl-alpha-D-glucosamine <=> UDP-2-acetamido-2,6-dideoxy-beta-L-arabino-hexos-4-ulose + H2O (R09697, EC 4.2.1.115). Catalysed by UDP-N-acetylglucosamine 4,6-dehydratase: KFV12_12055.
2. UDP-2-acetamido-2,6-dideoxy-beta-L-arabino-hexos-4-ulose <=> UDP-2-acetamido-2,6-dideoxy-beta-L-lyxo-4-hexulose (R12553, EC 1.1.1.367). Catalysed by UDP-2-acetamido-2,6-beta-L-arabino-hexul-4-ose reductase: KFV12_12050.
3. UDP-2-acetamido-2,6-dideoxy-beta-L-lyxo-4-hexulose => UDP-2-acetamido-2,6-dideoxy-beta-L-talose. UDP-2-acetamido-2,6-dideoxy-beta-L-lyxo-4-hexulose + NADPH + H+ <=> UDP-2-acetamido-2,6-dideoxy-beta-L-talose + NADP+ (R12552, EC 1.1.1.367). Catalysed by UDP-2-acetamido-2,6-beta-L-arabino-hexul-4-ose reductase: KFV12_12050.
4. UDP-2-acetamido-2,6-dideoxy-beta-L-talose <=> UDP-N-acetyl-beta-L-fucosamine (R10676, EC 5.1.3.28). Catalysed by UDP-N-acetyl-L-fucosamine synthase: wecB (KFV12_12045).

[UDP-ManNAcA biosynthesis, UDP-GlcNAc => UDP-ManNAcA (module M01014, complete in this genome)]
1. UDP-N-acetyl-alpha-D-glucosamine <=> UDP-N-acetyl-D-mannosamine (R00420, EC 5.1.3.14). Catalysed by UDP-N-acetylglucosamine 2-epimerase (non-hydrolysing): wecB (KFV12_11740).
2. UDP-N-acetyl-D-mannosamine => UDP-N-acetyl-D-mannosaminouronate. UDP-N-acetyl-D-mannosamine + 2 NAD+ + H2O <=> UDP-N-acetyl-D-mannosaminouronate + 2 NADH + 2 H+ (R03317, EC 1.1.1.336). Catalysed by UDP-N-acetyl-D-mannosaminuronic acid dehydrogenase: KFV12_04855.

[Further reactions]
* UDP-N-acetyl-alpha-D-glucosamine => UDP-2-acetamido-4-dehydro-2,6-dideoxyglucose. UDP-N-acetyl-alpha-D-glucosamine <=> UDP-2-acetamido-4-dehydro-2,6-dideoxyglucose + H2O (R10266, EC 4.2.1.135). Catalysed by UDP-N-acetylglucosamine 4,6-dehydratase: KFV12_04900.
* D-Glucose 1-phosphate <=> UDP-glucose. UTP + D-Glucose 1-phosphate <=> Diphosphate + UDP-glucose (R00289, EC 2.7.7.9). Catalysed by UTP--glucose-1-phosphate uridylyltransferase: galU (KFV12_04680).
* N-Acetyl-alpha-D-glucosamine 1-phosphate => UDP-N-acetyl-alpha-D-glucosamine. UTP + N-Acetyl-alpha-D-glucosamine 1-phosphate <=> Diphosphate + UDP-N-acetyl-alpha-D-glucosamine (R00416, EC 2.7.7.23). Catalysed by bifunctional UDP-N-acetylglucosamine pyrophosphorylase / glucosamine-1-phosphate N-acetyltransferase: glmU (KFV12_12900).

[Modules complete in this genome]
* UDP-L-FucNAc biosynthesis, UDP-GlcNAc => UDP-L-FucNAc (M00923)
* UDP-ManNAcA biosynthesis, UDP-GlcNAc => UDP-ManNAcA (M01014)
